Organism: Aporhodopirellula sallentina SM41. Proteins placed by automatic annotation (unreviewed entries).

Sub-pathway: isopentenyl diphosphate from 1-deoxy-D-xylulose 5-phosphate
Step 1 of 6: 1-deoxy-D-xylulose-5-phosphate reductoisomerase (EC 1.1.1.267). Genes: dxr (RSSM_05796, M5TU78)
  2-C-methyl-D-erythritol 4-phosphate + NADP(+) = 1-deoxy-D-xylulose 5-phosphate + NADPH + H(+) [RHEA:13717]
Step 2 of 6: 2-C-methyl-D-erythritol 4-phosphate cytidylyltransferase (EC 2.7.7.60). Genes: ispDF (RSSM_00744, M5U8M2)
  2-C-methyl-D-erythritol 4-phosphate + CTP + H(+) = 4-CDP-2-C-methyl-D-erythritol + diphosphate [RHEA:13429]
Step 3 of 6: 4-(cytidine 5'-diphospho)-2-C-methyl-D-erythritol kinase (EC 2.7.1.148). Genes: ispE (RSSM_01245, M5U802)
  4-CDP-2-C-methyl-D-erythritol + ATP = 4-CDP-2-C-methyl-D-erythritol 2-phosphate + ADP + H(+) [RHEA:18437]
Step 4 of 6: 2-C-methyl-D-erythritol 2,4-cyclodiphosphate synthase (EC 4.6.1.12). Genes: ispF (RSSM_06500, M5TSB8)
  4-CDP-2-C-methyl-D-erythritol 2-phosphate = 2-C-methyl-D-erythritol 2,4-cyclic diphosphate + CMP [RHEA:23864]
Step 5 of 6: (E)-4-hydroxy-3-methylbut-2-enyl-diphosphate synthase (flavodoxin) (EC 1.17.7.3). Genes: ispG (RSSM_06349, M5TSW2)
  (2E)-4-hydroxy-3-methylbut-2-enyl diphosphate + oxidized [flavodoxin] + H2O + 2 H(+) = 2-C-methyl-D-erythritol 2,4-cyclic diphosphate + reduced [flavodoxin] [RHEA:43604]
Step 6 of 6: 4-hydroxy-3-methylbut-2-enyl diphosphate reductase (EC 1.17.7.4). Genes: ispH (RSSM_06233, M5TT05)
  isopentenyl diphosphate + 2 oxidized [2Fe-2S]-[ferredoxin] + H2O = (2E)-4-hydroxy-3-methylbut-2-enyl diphosphate + 2 reduced [2Fe-2S]-[ferredoxin] + 2 H(+) [RHEA:24488]
  dimethylallyl diphosphate + 2 oxidized [2Fe-2S]-[ferredoxin] + H2O = (2E)-4-hydroxy-3-methylbut-2-enyl diphosphate + 2 reduced [2Fe-2S]-[ferredoxin] + 2 H(+) [RHEA:24825]

Pathway: isopentenyl diphosphate biosynthesis via DXP pathway (isoprenoid biosynthesis) in Aporhodopirellula sallentina SM41.
